Ubiquitin mediated proteolysis - Vanderwaltozyma polyspora
KEGG pathway vpo04120
Organism: Vanderwaltozyma polyspora (Eukaryotes > Fungi > Ascomycetes > Saccharomycetes)
The steps and any description are KEGG's general ones. This genome's genes are matched to them by orthology.
Class: Genetic Information Processing > Folding, sorting and degradation

## Genes
* Kpol_1070p6: hypothetical protein [K08770]
* Kpol_1043p69: hypothetical protein [K02927]
* Kpol_1024p16: hypothetical protein [K02977]
* Kpol_1030p5: hypothetical protein [K02977]
* Kpol_1054p56: hypothetical protein [K03178; EC 6.2.1.45]
* Kpol_1050p106: hypothetical protein [K10684; EC 6.2.1.45]
* Kpol_543p7: hypothetical protein [K10685; EC 6.2.1.45]
* Kpol_1065p21: hypothetical protein [K10686; EC 6.2.1.64]
* Kpol_461p8: hypothetical protein [K10573; EC 2.3.2.23]
* Kpol_1065p12: hypothetical protein [K06688; EC 2.3.2.23]
* Kpol_1052p2: hypothetical protein [K06689; EC 2.3.2.23]
* Kpol_1056p5: hypothetical protein [K04555; EC 2.3.2.23]
* Kpol_1030p18: hypothetical protein [K10576; EC 2.3.2.23]
* Kpol_483p16: hypothetical protein [K10577]
* Kpol_1045p39: hypothetical protein [K04554; EC 2.3.2.23]
* Kpol_1030p10: hypothetical protein [K04649; EC 2.3.2.23]
* Kpol_414p2: hypothetical protein [K10579; EC 2.3.2.34]
* Kpol_1075p1b: hypothetical protein [K10580; EC 2.3.2.23]
* Kpol_1065p45: hypothetical protein [K02207; EC 2.3.2.23]
* Kpol_534p17: hypothetical protein [K10589; EC 2.3.2.26]
* Kpol_1056p34: hypothetical protein [K10590; EC 2.3.2.26]
* Kpol_1031p39: hypothetical protein [K10591; EC 2.3.2.26]
* Kpol_1023p70: hypothetical protein [K10592; EC 2.3.2.26]
* Kpol_388p6: hypothetical protein [K10599; EC 2.3.2.27]
* Kpol_286p5: hypothetical protein [K04706; EC 2.3.2.-]
* Kpol_363p4: hypothetical protein [K04706; EC 2.3.2.-]
* Kpol_1035p50: hypothetical protein [K10601; EC 2.3.2.27]
* Kpol_1014p16: hypothetical protein [K03868; EC 2.3.2.32]
* Kpol_2000p10: hypothetical protein [K03347]
* Kpol_1055p6: hypothetical protein [K03094]
* Kpol_1011p6: hypothetical protein [K03361]
* Kpol_1058p31: hypothetical protein [K03361]
* Kpol_1070p11: hypothetical protein [K10259]
* Kpol_1010p20: hypothetical protein [K03360]
* Kpol_333p8: hypothetical protein [K03872]
* Kpol_1061p6: hypothetical protein [K10570]
* Kpol_1045p68: hypothetical protein [K03358]
* Kpol_1002p101: hypothetical protein [K03363]
* Kpol_1061p36: hypothetical protein [K03364]
* Kpol_1051p28: hypothetical protein [K03348]
* Kpol_1018p106: hypothetical protein [K03350]
* Kpol_392p1: hypothetical protein [K03351]
* Kpol_1013p13: hypothetical protein [K03352]
* Kpol_1057p14: hypothetical protein [K03353]
* Kpol_1050p82: hypothetical protein [K03355]
* Kpol_1033p21: hypothetical protein [K03356]
* Kpol_460p19: hypothetical protein [K03357]
* Kpol_495p18: hypothetical protein [K12416]
